MapMan bin: Cellular respiration > oxidative phosphorylation > cytochrome c reductase complex > Rieske iron-sulphur component UCR1
Species: Anthoceros agrestis
Database: MapMan bin assignment (PLAZA 5.0)
Identifier: 2.4.3.4
Parent bin: Cellular respiration > oxidative phosphorylation > cytochrome c reductase complex

Genes assigned to this bin (1):
- AagrBONN_evm.TU.Sc2ySwM_344.3529
